Organism: Massilia forsythiae. Proteins placed by automatic annotation (unreviewed entries).

Member: methylisocitrate lyase (EC 4.1.3.30). Genes: prpB (HH212_00720, A0A7Z2VTI9)
  (2S,3R)-3-hydroxybutane-1,2,3-tricarboxylate = pyruvate + succinate [RHEA:16809]

Pathway: propanoate degradation (organic acid metabolism) in Massilia forsythiae.
